Organism: Candidatus Borkfalkia ceftriaxoniphila. Proteins placed by automatic annotation (unreviewed entries).

Sub-pathway: S-adenosylmethioninamine from S-adenosyl-L-methionine
Step 1 of 1: adenosylmethionine decarboxylase (EC 4.1.1.50). Genes: speD (ESZ91_05095, A0A4Q2KCP5)
  S-adenosyl-L-methionine + H(+) = S-adenosyl 3-(methylsulfanyl)propylamine + CO2 [RHEA:15981]

Pathway: S-adenosylmethioninamine biosynthesis (amine and polyamine biosynthesis) in Candidatus Borkfalkia ceftriaxoniphila.
